Organism: Lolium perenne
Source: MapMan bin assignment (PLAZA 5.0)

Genes assigned to this bin (1):
- V3.Lp_chr6_0G1536

MapMan bin: Phytohormone action > salicylic acid > transport > salicylic acid transporter (EDS5)
Identifier: 11.8.4.1
Parent bin: Phytohormone action > salicylic acid > transport
